Agmatine biosynthesis in Rhodanobacter fulvus Jip2

Class: Amine and polyamine biosynthesis. Proteins placed by automatic annotation (unreviewed entries).

Sub-pathway: agmatine from L-arginine
Step 1 of 1: arginine decarboxylase (EC 4.1.1.19). Genes: speA (UU9_14645, I4VKV6)
  L-arginine + H(+) = agmatine + CO2 [RHEA:17641]
